# Necroptosis - Sinocyclocheilus anshuiensis
KEGG pathway sanh04217
Organism: Sinocyclocheilus anshuiensis (Eukaryotes > Animals > Fishes > Cypriniformes)
The steps and any description are KEGG's general ones. This genome's genes are matched to them by orthology.
Class: Cellular Processes > Cell growth and death

Necroptosis is a programmed form of necrosis. It can be initiated by different stimuli, such as tumor necrosis factor (TNF), TNF-related apoptosis-inducing ligand (TRAIL), Fas ligand (FasL), interferon (IFN), LPS, viral DNA or RNA, DNA-damage agent and requires the kinase activity of receptor-interacting protein 1 (RIPK1) and RIPK3. Its execution involves ROS generation, calcium overload, the opening of the mitochondrial permeability transition pore, mitochondrial fission, inflammatory response and chromatinolysis. Necroptosis participates in many pathogenesis of diseases, including neurological diseases, retinal disorders, acute kidney injury, inflammatory diseases and microbial infections.

## Interactions and regulation (reference wiring, genes placed by orthology)
* 107694347 [TNF] activates 107678132 [TNFRSF1A]/107685522 [TNFRSF1A]/107671968 [TNFRSF1A].
* 107678132 [TNFRSF1A]/107685522 [TNFRSF1A]/107671968 [TNFRSF1A] activates 107700380 [TRADD]/107674458 [TRADD].
* 107700380 [TRADD]/107674458 [TRADD] binds traf2b group (traf2b, 107697985 [TRAF2], 107681247 [TRAF2], 107654304 [TRAF2], 107690679 [TRAF2], 107698239 [TRAF5], 107702253 [TRAF5]) and ripk1l/107685278 [RIPK1].
* traf2b group binds the complex of 107703529 [BIRC2_3] group (107703529 [BIRC2_3], 107681145 [BIRC2_3], 107666595 [XIAP], 107670164 [XIAP]) + shrprbck1r group (shrprbck1r, rnf31, 107658397 [RBCK1], 107653168 [RBCK1], 107653293 [RBCK1], 107674392 [RNF31], 107674166 [RNF31], 107662525 [SHARPIN], 107685269 [SHARPIN]).
* The complex of 107703529 [BIRC2_3] group + shrprbck1r group inhibits ripk1l/107685278 [RIPK1] by ubiquitination.
* tnfsf10l4/107663625 [TNFSF10]/107685460 [TNFSF10] activates 107659287 [TNFRSF10A_B]/107673363 [TNFRSF10A_B]/107686911 [TNFRSF10A_B].
* 107659287 [TNFRSF10A_B]/107673363 [TNFRSF10A_B]/107686911 [TNFRSF10A_B] activates ripk1l/107685278 [RIPK1].
* shrprbck1r group binds 107703529 [BIRC2_3] group and 107703612 [SPATA2] group (107703612 [SPATA2], 107703616 [SPATA2], 107681507 [SPATA2], 107673765 [SPATA2], 107680738 [SPATA2], 107684671 [SPATA2], 107670151 [SPATA2]).
* 107703612 [SPATA2] group activates cyld3 group (cyld3, cylda, 107698139 [CYLD], 107704521 [CYLD], 107655038 [CYLD], 107692392 [CYLD], 107657079 [CYLD]).
* cyld3 group activates ripk1l/107685278 [RIPK1].
* ripk1l/107685278 [RIPK1] activates ripk3/107698141 [RIPK3] by phosphorylation.
* ripk3/107698141 [RIPK3] activates cybb/107695080 [CYBB].
* ripk3/107698141 [RIPK3] activates camk2a group (camk2a, 107658643 [CAMK2], 107690933 [CAMK2], 107654637 [CAMK2], 107684098 [CAMK2], 107692674 [CAMK2], 107657058 [CAMK2], 107677049 [CAMK2], 107661772 [CAMK2], 107702309 [CAMK2], 107696884 [CAMK2], 107666428 [CAMK2], 107698678 [CAMK2], 107696072 [CAMK2]), glud1a group (glud1a, 107696868 [GLUD1_2], 107698813 [GLUD1_2], 107700126 [GLUD1_2]), 107660462 [glnA] group (107660462 [glnA], 107662860 [glnA], 107677515 [glnA], 107677524 [glnA], 107692327 [glnA], 107700548 [glnA], 107704001 [glnA]), pygb group (pygb, 107701539 [PYG], 107683467 [PYG], 107693760 [PYG], 107671137 [PYG], 107691963 [PYG], 107684721 [PYG]) and mlkl by phosphorylation.
* ripk3/107698141 [RIPK3] indirectly activates Calcium cation.
* ripk3/107698141 [RIPK3] indirectly activates smpd1/107701086 [SMPD1] and mapk10 group (mapk10, mapk8a, 107701924 [JNK], 107673914 [JNK], 107667593 [JNK], 107673832 [JNK], 107693656 [JNK], 107653969 [JNK]).
* cybb/107695080 [CYBB] activates camk2a group.
* camk2a group indirectly activates the complex of slc25a4 group (slc25a4, slc25a5, 107662090 [SLC25A4S], 107702905 [SLC25A4S], 107695486 [SLC25A4S], 107665435 [SLC25A4S]) + vdac1 group (vdac1, 107692970 [VDAC1], 107678579 [VDAC2], 107657206 [VDAC2], 107659642 [VDAC2], 107676431 [VDAC2], 107690181 [VDAC2], 107704122 [VDAC3], 107671013 [VDAC3], 107665798 [VDAC3]) + ppid.
* mapk10 group indirectly inhibits 107664647 [FTH1] group (107664647 [FTH1], 107658478 [FTH1], 107658479 [FTH1], 107658480 [FTH1], 107678538 [FTH1], 107662273 [FTH1], 107701055 [FTH1], 107693507 [FTH1], 107693508 [FTH1], 107685196 [FTH1], 107669050 [FTH1]).
* Calcium cation activates pla2g4c group (pla2g4c, 107698318 [PLA2G4], 107701849 [PLA2G4], 107701850 [PLA2G4], 107701851 [PLA2G4], 107701853 [PLA2G4], 107696149 [PLA2G4], 107693742 [PLA2G4], 107689769 [PLA2G4], 107689812 [PLA2G4], 107677770 [PLA2G4], 107654280 [PLA2G4]) and capn12 group (capn12, capn2a, 107664433 [CAPN1], 107659327 [CAPN1], 107679188 [CAPN1], 107655377 [CAPN1], 107676389 [CAPN1], 107693804 [CAPN1], 107703864 [CAPN1], 107662629 [CAPN1], 107659324 [CAPN2], 107659328 [CAPN2], 107655374 [CAPN2], 107655376 [CAPN2], 107655378 [CAPN2], 107676365 [CAPN2], 107655329 [CAPN2]).
* mlkl activates 107672628 [PGAM5]/107684980 [PGAM5].
* 107672628 [PGAM5]/107684980 [PGAM5] activates 107661477 [DNM1L] group (107661477 [DNM1L], 107678420 [DNM1L], 107678274 [DNM1L], 107665195 [DNM1L]) by dephosphorylation.
* 107686825 [FADD]/107679720 [FADD] binds casp8l1 group (casp8l1, casp10, 107660083 [CASP8], 107680357 [CASP8], 107688858 [CASP8], 107688860 [CASP8], 107672910 [CASP8], 107660089 [CASP8], 107689487 [CASP8]).
* casp8l1 group inhibits cyld3 group, ripk1l/107685278 [RIPK1] and ripk3/107698141 [RIPK3].
* cflara group (cflara, 107670324 [CFLAR], 107689499 [CFLAR], 107695070 [CFLAR]) inhibits casp8l1 group.
* The complex of vdac1 group + ppid binds slc25a4 group.
* 107669138 [TNFSF6]/107658160 [TNFSF6] activates fas/107689821 [TNFRSF6].
* ifnphi2 group (ifnphi2, 107662421 [IFNA], 107662433 [IFNA], 107683682 [IFNA], 107683686 [IFNA], 107683685 [IFNA]) activates crfb2 group (crfb2, ifngr1la2, ifngr1lb1, ifngr1lb2, ifngr1la1, ifngr1b, ifngr2).
* crfb2 group activates jak2a group (jak2a, jak3, 107659055 [JAK1], 107692376 [JAK1], 107671698 [JAK1], 107681770 [JAK1], 107699758 [JAK2], 107672564 [JAK2], 107693475 [JAK2], 107674650 [TYK2], 107703360 [TYK2]).
* jak2a group activates stat1 group (stat1, stat2, stat3, stat6, 107653597 [STAT1], 107687870 [STAT1], 107660594 [STAT1], 107667368 [STAT2], 107653351 [STAT3], 107657497 [STAT4], 107660593 [STAT4], 107653267 [STAT5B], 107674616 [STAT5B], 107687020 [STAT5B], 107690298 [STAT5B], 107668551 [STAT6]).
* stat1 group induces expression of 107689757 [EIF2AK2] and ripk1l/107685278 [RIPK1].
* ripk1l/107685278 [RIPK1] indirectly inhibits slc25a4 group.
* 107689757 [EIF2AK2] activates ripk1l/107685278 [RIPK1].
* 107674544 [IRF9] binds stat1 group.
* 107672065 [USP21]/107699606 [USP21] activates ripk1l/107685278 [RIPK1].
* sqstm1/107663095 [SQSTM1] activates ripk1l/107685278 [RIPK1].
* hsp90ab1 group (hsp90ab1, 107704346 [HSP90A], 107704347 [HSP90A], 107704376 [HSP90A], 107704377 [HSP90A], 107704054 [HSP90A]) activates ripk1l/107685278 [RIPK1] and ripk3/107698141 [RIPK3].
* tnfaip3/107699163 [TNFAIP3] inhibits ripk3/107698141 [RIPK3].
* 107697162 [PARP1]/107678834 [PARP1] activates Calcium cation.
* 107702346 [TLR3]/107656973 [TLR3] activates 107704493 [TRIF].
* 107704493 [TRIF] activates ripk3/107698141 [RIPK3].
* bcl2b/107677290 [BCL2]/107697692 [BCL2] inhibits 107686821 [BAX] group (107686821 [BAX], 107674732 [BAX], 107679719 [BAX], 107658432 [BAX], 107693506 [BAX], 107654525 [BAX], 107658414 [BAX], 107658416 [BAX]).
* 107686821 [BAX] group activates aifm1/107672651 [AIFM1].
* hsp90ab1 group activates mlkl.
* h2ax group (h2ax, h2az2a, macroh2a1, h2af1al, 107670385 [H2A], 107682029 [H2A], 107691636 [H2A], 107686736 [H2A], 107686748 [H2A], 107690786 [H2A], 107690886 [H2A], 107668411 [H2A], 107694465 [H2A], 107694713 [H2A], 107699309 [H2A], 107693984 [H2A], 107693985 [H2A], 107670793 [H2A], 107701758 [H2A], 107658571 [H2A], 107678598 [H2A], 107668451 [H2A], 107658856 [H2A], 107668328 [H2A], 107694801 [H2A], 107694833 [H2A], 107695926 [H2A], 107676734 [H2A], 107676739 [H2A], 107667667 [H2A], 107667675 [H2A], 107679959 [H2A], 107667921 [H2A], 107667922 [H2A], 107671220 [H2A], 107682416 [H2A], 107656935 [H2A]) binds the complex of aifm1/107672651 [AIFM1] + 107704132 [PPIA]/107691558 [PPIA]/107702873 [PPIA].
* chmp2bb group (chmp2bb, chmp2ba, chmp3, chmp4ba, chmp4c, chmp4bb, chmp1a, chmp5b, 107669486 [CHMP2A], 107666931 [CHMP2A], 107688654 [CHMP2B], 107654764 [CHMP2B], 107703548 [VPS24], 107702881 [CHMP4A_B], 107685807 [CHMP4A_B], 107681459 [CHMP4C], 107690936 [CHMP6], 107684156 [CHMP6], 107672453 [CHMP6], 107671729 [VPS4], 107681797 [VPS4], 107695949 [VPS4], 107667672 [VPS4], 107653644 [VPS4], 107672547 [CHMP1], 107680401 [CHMP1], 107664100 [CHMP5], 107686086 [CHMP5], 107698119 [CHMP7], 107678414 [CHMP7]) binds mlkl.
* mlkl activates trpm7/107703936 [TRPM7].
* caspa group (caspa, 107683527 [CASP1], 107666787 [CASP1], 107679276 [CASP1], 107659780 [CASP1]) activates il1b/107682454 [IL1B].

## Genes
* 107694347: tumor necrosis factor-like [K03156]
* 107678132: tumor necrosis factor receptor superfamily member 1A-like [K03158]
* 107685522: tumor necrosis factor receptor superfamily member 1A-like [K03158]
* 107671968: tumor necrosis factor receptor superfamily member 1A-like isoform X1 [K03158]
* 107700380: tumor necrosis factor receptor type 1-associated DEATH domain protein [K03171]
* 107674458: tumor necrosis factor receptor type 1-associated DEATH domain protein-like [K03171]
* 107697985: TNF receptor-associated factor 2-like isoform X1 [K03173; EC 2.3.2.27]
* 107681247: TNF receptor-associated factor 2-like [K03173; EC 2.3.2.27]
* traf2b (107684359): TNF receptor-associated factor 2 isoform X1 [K03173; EC 2.3.2.27]
* 107654304: TNF receptor-associated factor 2-like [K03173; EC 2.3.2.27]
* 107690679: TNF receptor-associated factor 2-like [K03173; EC 2.3.2.27]
* 107698239: TNF receptor-associated factor 5-like [K09849]
* 107702253: TNF receptor-associated factor 5-like [K09849]
* ripk1l (107671717): receptor-interacting serine/threonine-protein kinase 1-like isoform X1 [K02861; EC 2.7.11.1]
* 107685278: receptor-interacting serine/threonine-protein kinase 1-like [K02861; EC 2.7.11.1]
* 107703529: baculoviral IAP repeat-containing protein 2-like isoform X1 [K16060]
* 107681145: baculoviral IAP repeat-containing protein 2-like isoform X1 [K16060]
* 107666595: E3 ubiquitin-protein ligase XIAP-like isoform X1 [K04725; EC 2.3.2.27]
* 107670164: E3 ubiquitin-protein ligase XIAP-like [K04725; EC 2.3.2.27]
* shrprbck1r (107656201): ranBP-type and C3HC4-type zinc finger-containing protein 1 isoform X1 [K10630; EC 2.3.2.31]
* 107658397: ranBP-type and C3HC4-type zinc finger-containing protein 1-like isoform X1 [K10630; EC 2.3.2.31]
* 107653168: ranBP-type and C3HC4-type zinc finger-containing protein 1-like [K10630; EC 2.3.2.31]
* 107653293: ranBP-type and C3HC4-type zinc finger-containing protein 1-like [K10630; EC 2.3.2.31]
* rnf31 (107679331): E3 ubiquitin-protein ligase RNF31 [K11974; EC 2.3.2.31]
* 107674392: E3 ubiquitin-protein ligase RNF31-like [K11974; EC 2.3.2.31]
* 107674166: uncharacterized protein LOC107674166 isoform X1 [K11974; EC 2.3.2.31]
* 107662525: ranBP-type and C3HC4-type zinc finger-containing protein 1-like [K20894]
* 107685269: ranBP-type and C3HC4-type zinc finger-containing protein 1-like [K20894]
* 107703612: spermatogenesis-associated protein 2-like [K17595]
* 107703616: spermatogenesis-associated protein 2-like [K17595]
* 107681507: uncharacterized protein LOC107681507 isoform X1 [K17595]
* 107673765: uncharacterized protein LOC107673765 [K17595]
* 107680738: spermatogenesis-associated protein 2-like [K17595]
* 107684671: spermatogenesis-associated protein 2-like protein [K17595]
* 107670151: LOW QUALITY PROTEIN: spermatogenesis-associated protein 2-like protein [K17595]
* cyld3 (107698133): ubiquitin carboxyl-terminal hydrolase CYLD-like [K08601; EC 3.4.19.12]
* 107698139: ubiquitin carboxyl-terminal hydrolase CYLD-like [K08601; EC 3.4.19.12]
* 107704521: ubiquitin carboxyl-terminal hydrolase CYLD-like [K08601; EC 3.4.19.12]
* cylda (107696705): ubiquitin carboxyl-terminal hydrolase CYLD isoform X1 [K08601; EC 3.4.19.12]
* 107655038: ubiquitin carboxyl-terminal hydrolase CYLD-like isoform X1 [K08601; EC 3.4.19.12]
* 107692392: ubiquitin carboxyl-terminal hydrolase CYLD-like isoform X1 [K08601; EC 3.4.19.12]
* 107657079: ubiquitin carboxyl-terminal hydrolase CYLD-like [K08601; EC 3.4.19.12]
* 107686825: FAS-associated death domain protein-like [K02373]
* 107679720: FAS-associated death domain protein-like [K02373]
* 107660083: caspase-8-like [K04398; EC 3.4.22.61]
* 107680357: LOW QUALITY PROTEIN: caspase-8-like [K04398; EC 3.4.22.61]
* casp8l1 (107660005): caspase-8-like [K04398; EC 3.4.22.61]
* 107688858: caspase-8-like isoform X1 [K04398; EC 3.4.22.61]
* 107688860: caspase-8-like isoform X1 [K04398; EC 3.4.22.61]
* 107672910: caspase-8-like isoform X1 [K04398; EC 3.4.22.61]
* 107660089: caspase-8-like [K04398; EC 3.4.22.61]
* 107689487: caspase-8-like isoform X1 [K04398; EC 3.4.22.61]
* casp10 (107670339): caspase-8-like [K04398; EC 3.4.22.61]
* 107670324: CASP8 and FADD-like apoptosis regulator isoform X1 [K04724]
* cflara (107691294): CASP8 and FADD-like apoptosis regulator [K04724]
* 107689499: CASP8 and FADD-like apoptosis regulator isoform X1 [K04724]
* 107695070: CASP8 and FADD-like apoptosis regulator [K04724]
* 107698141: receptor-interacting serine/threonine-protein kinase 3-like [K08847; EC 2.7.11.1]
* ripk3 (107693415): receptor-interacting serine/threonine-protein kinase 3-like [K08847; EC 2.7.11.1]
* cybb (107691306): cytochrome b-245 heavy chain-like [K21421; EC 1.-.-.-]
* 107695080: cytochrome b-245 heavy chain-like [K21421; EC 1.-.-.-]
* 107658643: calcium/calmodulin-dependent protein kinase type II subunit beta isoform X1 [K04515; EC 2.7.11.17]
* 107690933: calcium/calmodulin-dependent protein kinase type II subunit gamma-like [K04515; EC 2.7.11.17]
* 107654637: calcium/calmodulin-dependent protein kinase type II subunit beta-like [K04515; EC 2.7.11.17]
* 107684098: calcium/calmodulin-dependent protein kinase type II subunit gamma-like isoform X1 [K04515; EC 2.7.11.17]
* 107692674: calcium/calmodulin-dependent protein kinase type II delta 2 chain-like [K04515; EC 2.7.11.17]
* 107657058: calcium/calmodulin-dependent protein kinase type II subunit gamma-like isoform X1 [K04515; EC 2.7.11.17]
* 107677049: calcium/calmodulin-dependent protein kinase type II delta 1 chain-like [K04515; EC 2.7.11.17]
* 107661772: calcium/calmodulin-dependent protein kinase type II subunit alpha-like [K04515; EC 2.7.11.17]
* 107702309: calcium/calmodulin-dependent protein kinase type II delta 2 chain [K04515; EC 2.7.11.17]
* 107696884: calcium/calmodulin-dependent protein kinase type II subunit gamma-like isoform X1 [K04515; EC 2.7.11.17]
* 107666428: calcium/calmodulin-dependent protein kinase type II subunit gamma isoform X1 [K04515; EC 2.7.11.17]
* 107698678: calcium/calmodulin-dependent protein kinase type II delta 1 chain-like [K04515; EC 2.7.11.17]
* camk2a (107703083): calcium/calmodulin-dependent protein kinase type II subunit alpha [K04515; EC 2.7.11.17]
* 107696072: calcium/calmodulin-dependent protein kinase type II subunit gamma-like isoform X1 [K04515; EC 2.7.11.17]
* 107662090: ADP/ATP translocase 2-like [K05863]
* 107702905: ADP/ATP translocase 2-like isoform X1 [K05863]
* 107695486: ADP/ATP translocase 1-like [K05863]
* slc25a4 (107656452): ADP/ATP translocase 1 [K05863]
* 107665435: ADP/ATP translocase 3-like [K05863]
* slc25a5 (107658113): ADP/ATP translocase 3 [K05863]
* ppid (107680642): peptidyl-prolyl cis-trans isomerase D-like [K05864; EC 5.2.1.8]
* vdac1 (107661686): voltage-dependent anion-selective channel protein 1 [K05862]
* 107692970: voltage-dependent anion-selective channel protein 1-like isoform X1 [K05862]
* 107678579: voltage-dependent anion-selective channel protein 2-like [K15040]
* 107657206: voltage-dependent anion-selective channel protein 2-like [K15040]
* 107659642: voltage-dependent anion-selective channel protein 2-like [K15040]
* 107676431: voltage-dependent anion-selective channel protein 2-like [K15040]
* 107690181: voltage-dependent anion-selective channel protein 2 isoform X1 [K15040]
* 107704122: voltage-dependent anion-selective channel protein 2-like [K15041]
* 107671013: voltage-dependent anion-selective channel protein 2-like isoform X1 [K15041]
* 107665798: voltage-dependent anion-selective channel protein 2-like [K15041]
* glud1a (107666407): glutamate dehydrogenase, mitochondrial isoform X1 [K00261; EC 1.4.1.3]
* 107696868: glutamate dehydrogenase, mitochondrial-like [K00261; EC 1.4.1.3]
* 107698813: glutamate dehydrogenase, mitochondrial [K00261; EC 1.4.1.3]
* 107700126: glutamate dehydrogenase, mitochondrial-like [K00261; EC 1.4.1.3]
* 107660462: glutamine synthetase-like [K01915; EC 6.3.1.2]
* 107662860: glutamine synthetase-like [K01915; EC 6.3.1.2]
* 107677515: glutamine synthetase-like [K01915; EC 6.3.1.2]
* 107677524: glutamine synthetase-like [K01915; EC 6.3.1.2]
* 107692327: glutamine synthetase-like [K01915; EC 6.3.1.2]
* 107700548: glutamine synthetase-like [K01915; EC 6.3.1.2]
* 107704001: glutamine synthetase [K01915; EC 6.3.1.2]
* 107701539: glycogen phosphorylase, muscle form-like [K00688; EC 2.4.1.1]
* 107683467: glycogen phosphorylase, liver form-like [K00688; EC 2.4.1.1]
* 107693760: glycogen phosphorylase, muscle form-like [K00688; EC 2.4.1.1]
* 107671137: glycogen phosphorylase, brain form-like [K00688; EC 2.4.1.1]
* 107691963: glycogen phosphorylase, muscle form-like [K00688; EC 2.4.1.1]
* pygb (107663289): glycogen phosphorylase, brain form [K00688; EC 2.4.1.1]
* 107684721: glycogen phosphorylase, muscle form-like [K00688; EC 2.4.1.1]
* 107701924: mitogen-activated protein kinase 10-like [K04440; EC 2.7.11.24]
* mapk10 (107662288): mitogen-activated protein kinase 10 isoform X1 [K04440; EC 2.7.11.24]
* 107673914: mitogen-activated protein kinase 8A isoform X1 [K04440; EC 2.7.11.24]
* 107667593: mitogen-activated protein kinase 9-like isoform X1 [K04440; EC 2.7.11.24]
* 107673832: mitogen-activated protein kinase 9-like isoform X1 [K04440; EC 2.7.11.24]
* 107693656: mitogen-activated protein kinase 8B-like [K04440; EC 2.7.11.24]
* mapk8a (107668799): mitogen-activated protein kinase 8B isoform X1 [K04440; EC 2.7.11.24]
* 107653969: mitogen-activated protein kinase 8 isoform X1 [K04440; EC 2.7.11.24]
* 107664647: ferritin, lower subunit-like [K00522; EC 1.16.3.1]
* 107658478: ferritin, middle subunit-like [K00522; EC 1.16.3.1]
* 107658479: ferritin, middle subunit-like [K00522; EC 1.16.3.1]
* 107658480: ferritin, middle subunit-like [K00522; EC 1.16.3.1]
* 107678538: ferritin, lower subunit-like [K00522; EC 1.16.3.1]
* 107662273: ferritin, heavy subunit [K00522; EC 1.16.3.1]
* 107701055: ferritin, heavy subunit-like [K00522; EC 1.16.3.1]
* 107693507: ferritin, middle subunit-like isoform X1 [K00522; EC 1.16.3.1]
* 107693508: ferritin, middle subunit-like [K00522; EC 1.16.3.1]
* 107685196: ferritin, heavy subunit-like [K00522; EC 1.16.3.1]
* 107669050: ferritin, heavy subunit-like [K00522; EC 1.16.3.1]
* 107698318: cytosolic phospholipase A2-like [K16342; EC 3.1.1.4]
* 107701849: cytosolic phospholipase A2 zeta-like isoform X1 [K16342; EC 3.1.1.4]
* 107701850: cytosolic phospholipase A2 gamma-like [K16342; EC 3.1.1.4]
* 107701851: cytosolic phospholipase A2 gamma-like isoform X1 [K16342; EC 3.1.1.4]
* 107701853: cytosolic phospholipase A2 gamma-like [K16342; EC 3.1.1.4]
* pla2g4c (107656596): cytosolic phospholipase A2 gamma-like isoform X1 [K16342; EC 3.1.1.4]
* 107696149: cytosolic phospholipase A2-like isoform X1 [K16342; EC 3.1.1.4]
* 107693742: cytosolic phospholipase A2-like [K16342; EC 3.1.1.4]
* 107689769: cytosolic phospholipase A2 zeta-like [K16342; EC 3.1.1.4]
* 107689812: cytosolic phospholipase A2 delta-like [K16342; EC 3.1.1.4]
* 107677770: cytosolic phospholipase A2 [K16342; EC 3.1.1.4]
* 107654280: cytosolic phospholipase A2 gamma-like [K16342; EC 3.1.1.4]
* 107664433: calpain-1 catalytic subunit-like [K01367; EC 3.4.22.52]
* 107659327: calpain-1 catalytic subunit-like isoform X1 [K01367; EC 3.4.22.52]
* 107679188: calpain-1 catalytic subunit-like [K01367; EC 3.4.22.52]
* capn12 (107657473): calpain-1 catalytic subunit-like [K01367; EC 3.4.22.52]
* 107655377: calpain-1 catalytic subunit-like isoform X1 [K01367; EC 3.4.22.52]
* 107676389: calpain-1 catalytic subunit-like [K01367; EC 3.4.22.52]
* 107693804: calpain-1 catalytic subunit-like [K01367; EC 3.4.22.52]
* 107703864: calpain-1 catalytic subunit-like [K01367; EC 3.4.22.52]
* 107662629: calpain-1 catalytic subunit-like [K01367; EC 3.4.22.52]
* capn2a (107679193): calpain-2 catalytic subunit-like [K03853; EC 3.4.22.53]
* 107659324: calpain-2 catalytic subunit-like [K03853; EC 3.4.22.53]
* 107659328: calpain-2 catalytic subunit-like [K03853; EC 3.4.22.53]
* 107655374: calpain-2 catalytic subunit-like [K03853; EC 3.4.22.53]
* 107655376: calpain-2 catalytic subunit-like [K03853; EC 3.4.22.53]
* 107655378: calpain-2 catalytic subunit-like [K03853; EC 3.4.22.53]
* 107676365: calpain-2 catalytic subunit-like [K03853; EC 3.4.22.53]
* 107655329: calpain-2 catalytic subunit-like [K03853; EC 3.4.22.53]
* smpd1 (107685009): LOW QUALITY PROTEIN: sphingomyelin phosphodiesterase [K12350; EC 3.1.4.12]
* 107701086: sphingomyelin phosphodiesterase-like [K12350; EC 3.1.4.12]
* mlkl (107698231): mixed lineage kinase domain-like protein [K08849; EC 2.7.11.1]
* 107672628: serine/threonine-protein phosphatase PGAM5, mitochondrial-like isoform X1 [K15637; EC 3.1.3.16]
* 107684980: serine/threonine-protein phosphatase PGAM5, mitochondrial isoform X1 [K15637; EC 3.1.3.16]
* 107661477: LOW QUALITY PROTEIN: dynamin-1-like protein [K17065; EC 3.6.5.5]
* 107678420: dynamin-1-like protein isoform X1 [K17065; EC 3.6.5.5]
* 107678274: dynamin-1-like protein [K17065; EC 3.6.5.5]
* 107665195: dynamin-1-like protein isoform X1 [K17065; EC 3.6.5.5]
* pycard (107660516): apoptosis-associated speck-like protein containing a CARD [K12799]
* pycard (107685954): apoptosis-associated speck-like protein containing a CARD isoform X1 [K12799]
* 107678967: apoptosis-associated speck-like protein containing a CARD [K12799]
* 107683527: caspase-1-A-like [K01370; EC 3.4.22.36]
* 107666787: caspase-13-like [K01370; EC 3.4.22.36]
* 107679276: LOW QUALITY PROTEIN: caspase-1-like [K01370; EC 3.4.22.36]
* caspa (107685936): caspase-1-like [K01370; EC 3.4.22.36]
* 107659780: caspase-1-A-like isoform X1 [K01370; EC 3.4.22.36]
* il1b (107658569): interleukin-1 beta-like [K04519]
* 107682454: interleukin-1 beta-like [K04519]
* 107669486: charged multivesicular body protein 2a [K12191]
* 107666931: charged multivesicular body protein 2a-like [K12191]
* 107688654: charged multivesicular body protein 2b-like [K12192]
* chmp2bb (107691601): charged multivesicular body protein 2b [K12192]
* chmp2ba (107661322): charged multivesicular body protein 2b [K12192]
* 107654764: charged multivesicular body protein 2b-like isoform X1 [K12192]
* 107703548: charged multivesicular body protein 3-like [K12193]
* chmp3 (107664504): charged multivesicular body protein 3 [K12193]
* 107702881: charged multivesicular body protein 4c-like isoform X1 [K12194]
* chmp4ba (107666153): charged multivesicular body protein 4b [K12194]
* 107685807: charged multivesicular body protein 4b-like [K12194]
* chmp4c (107691458): charged multivesicular body protein 4c-like [K24782]
* 107681459: charged multivesicular body protein 4c-like isoform X1 [K24782]
* chmp4bb (107691553): charged multivesicular body protein 4c [K24782]
* 107690936: charged multivesicular body protein 6-like [K12195]
* 107684156: charged multivesicular body protein 6 [K12195]
* 107672453: charged multivesicular body protein 6-like [K12195]
* 107671729: vacuolar protein sorting-associated protein 4B-like [K12196]
* 107681797: vacuolar protein sorting-associated protein 4B isoform X1 [K12196]
* 107695949: vacuolar protein sorting-associated protein 4A-like [K12196]
* 107667672: LOW QUALITY PROTEIN: vacuolar protein sorting-associated protein 4A-like [K12196]
* 107653644: vacuolar protein sorting-associated protein 4B-like [K12196]
* chmp1a (107695432): charged multivesicular body protein 1a [K12197]
* 107672547: charged multivesicular body protein 1b-like [K12197]
* 107680401: charged multivesicular body protein 1b [K12197]
* chmp5b (107702204): charged multivesicular body protein 5 [K12198]
* 107664100: charged multivesicular body protein 5-like [K12198]
* 107686086: charged multivesicular body protein 5-like [K12198]
* 107698119: charged multivesicular body protein 7 [K15053]
* 107678414: charged multivesicular body protein 7-like isoform X1 [K15053]
* trpm7 (107690141): transient receptor potential cation channel subfamily M member 7-like [K04982; EC 2.7.11.1]
* 107703936: transient receptor potential cation channel subfamily M member 7-like [K04982; EC 2.7.11.1]
* 107653759: high mobility group protein B1-like [K10802]
* hmgb1 (107704792): high mobility group protein B1 [K10802]
* 107697437: high mobility group-T protein-like [K10802]
* 107682836: high mobility group protein B1-like [K10802]
* 107663625: tumor necrosis factor ligand superfamily member 10-like [K04721]
* tnfsf10l4 (107680360): tumor necrosis factor ligand superfamily member 6-like [K04721]
* 107685460: tumor necrosis factor ligand superfamily member 10-like [K04721]
* 107659287: tumor necrosis factor receptor superfamily member 10B-like isoform X1 [K04722]
* 107673363: tumor necrosis factor receptor superfamily member 10B-like isoform X1 [K04722]
* 107686911: tumor necrosis factor receptor superfamily member 10B-like [K04722]
* 107669138: tumor necrosis factor ligand superfamily member 6-like [K04389]
* 107658160: tumor necrosis factor ligand superfamily member 6-like [K04389]
* fas (107670847): tumor necrosis factor receptor superfamily member 6-like [K04390]
* 107689821: tumor necrosis factor receptor superfamily member 6-like [K04390]
* ifnphi2 (107662420): interferon alpha-13-like [K05414]
* 107662421: interferon alpha-13-like [K05414]
* 107662433: interferon a3-like [K05414]
* 107683682: interferon alpha-6-like [K05414]
* 107683686: interferon alpha-13-like [K05414]
* 107683685: interferon a3-like isoform X1 [K05414]
* crfb2 (107653241): uncharacterized protein LOC107653241 isoform X1 [K05131]
* ifngr1la2 (107699165): interferon gamma receptor 1-like [K05132]
* ifngr1lb1 (107681035): interferon gamma receptor 1-like [K05132]
* ifngr1lb2 (107681036): uncharacterized protein LOC107681036 [K05132]
* ifngr1la1 (107699164): interferon gamma receptor 1-like isoform X1 [K05132]
* ifngr1b (107703709): uncharacterized protein LOC107703709 [K05132]
* ifngr2 (107700083): uncharacterized protein LOC107700083 [K05133]
* 107659055: tyrosine-protein kinase JAK1 isoform X1 [K11217; EC 2.7.10.2]
* 107692376: tyrosine-protein kinase JAK1 isoform X1 [K11217; EC 2.7.10.2]
* 107671698: tyrosine-protein kinase JAK1-like isoform X1 [K11217; EC 2.7.10.2]
* 107681770: tyrosine-protein kinase JAK1-like [K11217; EC 2.7.10.2]
* 107699758: tyrosine-protein kinase JAK2-like [K04447; EC 2.7.10.2]
* 107672564: tyrosine-protein kinase JAK2-like [K04447; EC 2.7.10.2]
* jak2a (107694534): tyrosine-protein kinase JAK2 [K04447; EC 2.7.10.2]
* 107693475: tyrosine-protein kinase JAK2-like [K04447; EC 2.7.10.2]
* jak3 (107699083): tyrosine-protein kinase JAK3 [K11218; EC 2.7.10.2]
* 107674650: non-receptor tyrosine-protein kinase TYK2-like [K11219; EC 2.7.10.2]
* 107703360: non-receptor tyrosine-protein kinase TYK2-like [K11219; EC 2.7.10.2]
* 107653597: signal transducer and activator of transcription 1-alpha/beta-like isoform X1 [K11220]
* stat1 (107657528): signal transducer and activator of transcription 1-alpha/beta [K11220]
* 107687870: signal transducer and activator of transcription 1-alpha/beta-like isoform X1 [K11220]
* 107660594: signal transducer and activator of transcription 1-like isoform X1 [K11220]
* 107667368: signal transducer and activator of transcription 1-alpha/beta-like [K11221]
* stat2 (107673542): signal transducer and activator of transcription 1-alpha/beta-like isoform X1 [K11221]
* stat3 (107690299): signal transducer and activator of transcription 3 isoform X1 [K04692]
* 107653351: signal transducer and activator of transcription 3-like isoform X1 [K04692]
* 107657497: signal transducer and activator of transcription 4-like [K11222]
* 107660593: signal transducer and activator of transcription 4-like [K11222]
* 107653267: signal transducer and activator of transcription 5B-like [K11224]
* 107674616: signal transducer and activator of transcription 5B-like [K11224]
* 107687020: signal transducer and activator of transcription 5B-like [K11224]
* 107690298: signal transducer and activator of transcription 5B-like [K11224]
* stat6 (107695735): signal transducer and activator of transcription 5B-like [K11225]
* 107668551: signal transducer and activator of transcription 5B-like [K11225]
* 107674544: interferon regulatory factor 8-like isoform X1 [K04693]
* 107689757: interferon-induced, double-stranded RNA-activated protein kinase-like [K16195; EC 2.7.11.1]
* 107690199: toll-like receptor 4 isoform X1 [K10160]
* 107690165: toll-like receptor 4 [K10160]
* 107678592: toll-like receptor 4 [K10160]
* 107678593: toll-like receptor 4 isoform X1 [K10160]
* 107704493: TIR domain-containing adapter molecule 1-like [K05842]
* 107702346: toll-like receptor 3 [K05401]
* 107656973: LOW QUALITY PROTEIN: toll-like receptor 3 [K05401]
* 107672065: ubiquitin carboxyl-terminal hydrolase 21-like [K21634; EC 3.4.19.12]
* 107699606: ubiquitin carboxyl-terminal hydrolase 21-like isoform X1 [K21634; EC 3.4.19.12]
* sqstm1 (107676448): sequestosome-1 [K14381]
* 107663095: sequestosome-1-like isoform X1 [K14381]
* 107704346: heat shock protein HSP 90-alpha 1-like [K04079]
* 107704347: heat shock protein HSP 90-alpha 1-like [K04079]
* 107704376: heat shock protein HSP 90-alpha isoform X1 [K04079]
* 107704377: heat shock protein HSP 90-alpha 1 [K04079]
* 107704054: heat shock protein HSP 90-beta-like [K04079]
* hsp90ab1 (107669433): heat shock protein HSP 90-beta [K04079]
* 107699163: tumor necrosis factor alpha-induced protein 3-like [K11859; EC 3.4.19.12]
* tnfaip3 (107681039): tumor necrosis factor alpha-induced protein 3-like [K11859; EC 3.4.19.12]
* 107697162: poly [ADP-ribose] polymerase 1-like isoform X1 [K24070; EC 2.4.2.30]
* 107678834: poly [ADP-ribose] polymerase 1-like [K24070; EC 2.4.2.30]
* 107686821: apoptosis regulator BAX-like [K02159]
* 107674732: apoptosis regulator BAX-like [K02159]
* 107679719: apoptosis regulator BAX-like [K02159]
* 107658432: apoptosis regulator BAX-like [K02159]
* 107693506: apoptosis regulator BAX-like [K02159]
* 107654525: apoptosis regulator BAX-like [K02159]
* 107658414: apoptosis regulator R1-like [K02159]
* 107658416: uncharacterized protein LOC107658416 [K02159]
* 107672651: apoptosis-inducing factor 1, mitochondrial-like isoform X1 [K04727; EC 1.-.-.-]
* aifm1 (107680381): apoptosis-inducing factor 1, mitochondrial-like isoform X1 [K04727; EC 1.-.-.-]
* 107670385: histone H2A.V-like [K11251]
* 107682029: histone H2A [K11251]
* 107691636: histone H2A-like [K11251]
* 107686736: histone H2A-like [K11251]
* 107686748: histone H2A-like [K11251]
* h2ax (107677420): histone H2AX [K11251]
* 107690786: histone H2A-like [K11251]
* 107690886: histone H2AX-like [K11251]
* 107668411: histone H2A type 1-C-like [K11251]
* 107694465: late histone H2A.2.2-like [K11251]
* h2az2a (107668744): histone H2A.V isoform X1 [K11251]
* 107694713: histone H2A-like [K11251]
* 107699309: core histone macro-H2A.2 [K11251]
* 107693984: histone H2A-like [K11251]
* 107693985: histone H2A-like [K11251]
* 107670793: histone H2A-like [K11251]
* 107701758: histone H2A-like [K11251]
* 107658571: histone H2A.V-like [K11251]
* 107678598: core histone macro-H2A.2-like [K11251]
* macroh2a1 (107668450): core histone macro-H2A.1-like [K11251]
* 107668451: core histone macro-H2A.1-like [K11251]
* 107658856: histone H2A.Z [K11251]
* 107668328: histone H2A-like [K11251]
* 107694801: histone H2A-like [K11251]
* 107694833: histone H2A-like [K11251]
* 107695926: histone H2A-like [K11251]
* 107676734: histone H2A-like [K11251]
* 107676739: histone H2A-like [K11251]
* 107667667: histone H2A-like [K11251]
* 107667675: histone H2A-like [K11251]
* 107679959: histone H2A-like [K11251]
* 107667921: histone H2A-like [K11251]
* 107667922: histone H2A-like [K11251]
* 107671220: histone H2A-like [K11251]
* 107682416: histone H2A.Z-like [K11251]
* h2af1al (107654705): histone H2A, sperm-like isoform X1 [K11251]
* 107656935: histone H2AX-like [K11251]
* 107704132: peptidyl-prolyl cis-trans isomerase A-like [K03767; EC 5.2.1.8]
* 107691558: peptidyl-prolyl cis-trans isomerase-like isoform X1 [K03767; EC 5.2.1.8]
* 107702873: peptidyl-prolyl cis-trans isomerase-like [K03767; EC 5.2.1.8]
* bcl2b (107671740): apoptosis regulator Bcl-2 [K02161]
* 107677290: apoptosis regulator Bcl-2 [K02161]
* 107697692: apoptosis regulator Bcl-2 [K02161]

## Compounds on the reference map, across all species
ATP; Hydrogen peroxide; Calcium cation; N-Acylsphingosine; Arachidonate; Magnesium cation; Sphingosine; Sphingomyelin; N-Methyl-N'-nitro-N-nitrosoguanidine; Hydroxyl radical

## Related pathways
* Alanine, aspartate and glutamate metabolism; Apoptosis
